# Protein biosynthesis > ribosome biogenesis > small ribosomal subunit (SSU) > SSU proteome > component RPS25

Organism: Cenchrus purpureus
Source: MapMan bin assignment (PLAZA 5.0)

Genes assigned to this bin (4):
GWHGAORA008759, GWHGAORA012357, GWHGAORA037308, GWHGAORA047532

Identifier: 17.1.3.1.26
Parent bin: Protein biosynthesis > ribosome biogenesis > small ribosomal subunit (SSU) > SSU proteome
